Organism: Litoreibacter janthinus. Proteins placed by automatic annotation (unreviewed entries).

Sub-pathway: XMP from xanthine
Step 1 of 1: xanthine phosphoribosyltransferase (EC 2.4.2.22); hypoxanthine phosphoribosyltransferase (EC 2.4.2.8). Genes: gpt (SAMN04488002_2480, A0A1I6H4C6)
  XMP + diphosphate = xanthine + 5-phospho-alpha-D-ribose 1-diphosphate [RHEA:10800]
  IMP + diphosphate = hypoxanthine + 5-phospho-alpha-D-ribose 1-diphosphate [RHEA:17973]
  GMP + diphosphate = guanine + 5-phospho-alpha-D-ribose 1-diphosphate [RHEA:25424]

Pathway: XMP biosynthesis via salvage pathway (purine metabolism) in Litoreibacter janthinus.
